Pyrimidine salvage in Candidatus Xiphinematobacter

Genome GCA_016766615.1 (Verrucomicrobiota); 2 of 11 orthologous groups present.

- SsnA, Cytosine deaminase (COG0402; EC 3.5.4.1): JMM75_03110 (QQY07616.1, 406 aa)
  cytosine + H2O + H(+) = uracil + NH4(+)
- NrdB, Ribonucleotide reductase beta subunit (COG0208; EC 1.17.4.1): JMM75_02710 (QQY07554.1, 302 aa)
  a 2'-deoxyribonucleoside 5'-diphosphate + [thioredoxin]-disulfide + H2O = a ribonucleoside 5'-diphosphate + [thioredoxin]-dithiol
Not found in this genome: Cdd (COG0295), Upp (COG0035), PyrR (COG2065), Udk (COG0572), DeoA (COG0213), NrdA (COG0209), Tdk (COG1435), Udp (COG2820), URH1 (COG1957)
